UMP biosynthesis via salvage pathway in Equus caballus

Class: Pyrimidine metabolism. Proteins placed by automatic annotation (unreviewed entries).

Sub-pathway: UMP from uridine
Step 1 of 1: uridine/cytidine kinase (EC 2.7.1.48). Genes: UCK1 (F6W593), UCK2 (F6WUP2), UCKL1 (A0A3Q2GX65)
  uridine + ATP = UMP + ADP + H(+) [RHEA:16825]
  cytidine + ATP = CMP + ADP + H(+) [RHEA:24674]

Sub-pathway: uracil from uridine (phosphorylase route)
Step 1 of 1: uridine phosphorylase (EC 2.4.2.3); pyrimidine-nucleoside phosphorylase (EC 2.4.2.2). Genes: UPP1 (F6UCN5)
  uridine + phosphate = alpha-D-ribose 1-phosphate + uracil [RHEA:24388]
  2'-deoxyuridine + phosphate = 2-deoxy-alpha-D-ribose 1-phosphate + uracil [RHEA:22824]
